Protoporphyrin-IX biosynthesis in Motilibacter rhizosphaerae

Class: Porphyrin-containing compound metabolism. Proteins placed by automatic annotation (unreviewed entries).

Sub-pathway: 5-aminolevulinate from L-glutamyl-tRNA(Glu)
Step 1 of 2: glutamyl-tRNA reductase (EC 1.2.1.70). Genes: hemA (EV189_3930, A0A4Q7NAA4)
  (S)-4-amino-5-oxopentanoate + tRNA(Glu) + NADP(+) = L-glutamyl-tRNA(Glu) + NADPH + H(+) [RHEA:12344]
Step 2 of 2: glutamate-1-semialdehyde 2,1-aminomutase (EC 5.4.3.8). Genes: hemL (EV189_3918, A0A4V2F2R3)
  (S)-4-amino-5-oxopentanoate = 5-aminolevulinate [RHEA:14265]

Sub-pathway: coproporphyrinogen-III from 5-aminolevulinate
Step 1 of 4: porphobilinogen synthase (EC 4.2.1.24). Genes: EV189_3927 (A0A4Q7NAF7)
  2 5-aminolevulinate = porphobilinogen + 2 H2O + H(+) [RHEA:24064]
Step 4 of 4: uroporphyrinogen decarboxylase (EC 4.1.1.37). Genes: hemE (EV189_1277, A0A4Q7NRP2)
  uroporphyrinogen III + 4 H(+) = coproporphyrinogen III + 4 CO2 [RHEA:19865]
